Pathway: Glycerophospholipid metabolism - Bordetella pseudohinzii
KEGG pathway bpdz00564
Organism: Bordetella pseudohinzii (Prokaryotes > Bacteria > Betaproteobacteria > Bordetella)
Genes are placed on KEGG's reference pathway by orthology. The organism may not use every step.
Class: Metabolism > Lipid metabolism

[Phosphatidylethanolamine (PE) biosynthesis, PA => PS => PE (module M00093, complete in this genome)]
(1) Phosphatidate => CDP-diacylglycerol. CTP + Phosphatidate <=> Diphosphate + CDP-diacylglycerol (R01799, EC 2.7.7.41). Catalysed by phosphatidate cytidylyltransferase: BBN53_09055.
(2) CDP-diacylglycerol => Phosphatidylserine. CDP-diacylglycerol + L-Serine <=> CMP + Phosphatidylserine (R01800, EC 2.7.8.8). Catalysed by CDP-diacylglycerol---serine O-phosphatidyltransferase: BBN53_16400.
(3) Phosphatidylserine => Phosphatidylethanolamine. Phosphatidylserine <=> Phosphatidylethanolamine + CO2 (R02055, EC 4.1.1.65). Catalysed by phosphatidylserine decarboxylase: BBN53_10360.

[Further reactions]
1,2-Diacyl-sn-glycerol => Phosphatidate. ATP + 1,2-Diacyl-sn-glycerol <=> ADP + Phosphatidate (R02240, EC 2.7.1.107). Catalysed by diacylglycerol kinase (ATP): BBN53_17835.
Phosphatidylcholine => Choline phosphate + 1,2-Diacyl-sn-glycerol. Phosphatidylcholine + H2O <=> 1,2-Diacyl-sn-glycerol + Choline phosphate (R01312, EC 3.1.4.3). Catalysed by phospholipase C: BBN53_05775.
Phosphatidylcholine => 2-Acyl-sn-glycero-3-phosphocholine. Phosphatidylcholine + H2O <=> 2-Acyl-sn-glycero-3-phosphocholine + Fatty acid (R01316, EC 3.1.1.32). Catalysed by cGAMP-activated phospholipase: BBN53_00090.
sn-Glycero-3-phosphocholine => sn-Glycerol 3-phosphate + Choline. sn-Glycero-3-phosphocholine + H2O <=> Choline + sn-Glycerol 3-phosphate (R01030, EC 3.1.4.46). Catalysed by glycerophosphoryl diester phosphodiesterase: BBN53_10870.
sn-Glycerol 3-phosphate <=> Glycerone phosphate. sn-Glycerol 3-phosphate + NAD+ <=> Glycerone phosphate + NADH + H+ (R00842, EC 1.1.1.94). Catalysed by glycerol-3-phosphate dehydrogenase (NAD(P)+): BBN53_19320.
1-Acyl-sn-glycerol 3-phosphate => Phosphatidate. Phosphatidate + CoA <=> 1-Acyl-sn-glycerol 3-phosphate + Acyl-CoA (R02241, EC 2.3.1.51). Catalysed by 1-acyl-sn-glycerol-3-phosphate acyltransferase: BBN53_02460, BBN53_03915.
sn-Glycerol 3-phosphate <=> Glycerone phosphate. sn-Glycerol 3-phosphate + NADP+ <=> Glycerone phosphate + NADPH + H+ (R00844, EC 1.1.1.94). Catalysed by glycerol-3-phosphate dehydrogenase (NAD(P)+): BBN53_19320.
sn-Glycerol 3-phosphate <=> Glycerone phosphate. sn-Glycerol 3-phosphate + FAD <=> Glycerone phosphate + FADH2 (R00848, EC 1.1.5.3). Catalysed by glycerol-3-phosphate dehydrogenase: BBN53_11120.
sn-Glycerol 3-phosphate => 1-Acyl-sn-glycerol 3-phosphate. Acyl phosphate + sn-Glycerol 3-phosphate <=> 1-Acyl-sn-glycerol 3-phosphate + Orthophosphate (R12241, EC 2.3.1.275). Catalysed by acyl phosphate:glycerol-3-phosphate acyltransferase: BBN53_10940.
Phosphatidylserine => 2-Acyl-sn-glycero-3-phosphoserine. Phosphatidylserine + H2O <=> 2-Acyl-sn-glycero-3-phosphoserine + Fatty acid (R04034, EC 3.1.1.32). Catalysed by cGAMP-activated phospholipase: BBN53_00090.
Phosphatidylethanolamine => Ethanolamine phosphate + 1,2-Diacyl-sn-glycerol. Phosphatidylethanolamine + H2O <=> 1,2-Diacyl-sn-glycerol + Ethanolamine phosphate (R02052, EC 3.1.4.3). Catalysed by phospholipase C: BBN53_05775.
sn-Glycero-3-phosphoethanolamine => Ethanolamine + sn-Glycerol 3-phosphate. sn-Glycero-3-phosphoethanolamine + H2O <=> Ethanolamine + sn-Glycerol 3-phosphate (R01470, EC 3.1.4.46). Catalysed by glycerophosphoryl diester phosphodiesterase: BBN53_10870.
Phosphatidylethanolamine => 2-Acyl-sn-glycero-3-phosphoethanolamine. Phosphatidylethanolamine + H2O <=> 2-Acyl-sn-glycero-3-phosphoethanolamine + Fatty acid (R02054, EC 3.1.1.32). Catalysed by cGAMP-activated phospholipase: BBN53_00090.
CDP-diacylglycerol => Phosphatidylglycerophosphate. CDP-diacylglycerol + sn-Glycerol 3-phosphate <=> CMP + Phosphatidylglycerophosphate (R01801, EC 2.7.8.5). Catalysed by CDP-diacylglycerol---glycerol-3-phosphate 3-phosphatidyltransferase: BBN53_14745.
Phosphatidylglycerophosphate => Phosphatidylglycerol. Phosphatidylglycerophosphate + H2O <=> Phosphatidylglycerol + Orthophosphate (R02029, EC 3.1.3.27). Catalysed by phosphatidylglycerophosphatase A: BBN53_17855.
Phosphatidylglycerol => 1,2-Diacyl-sn-glycerol + 1,2-Diacyl-sn-glycerol. Phosphatidylglycerol + H2O <=> 1,2-Diacyl-sn-glycerol + sn-Glycerol 3-phosphate (R02027, EC 3.1.4.3). Catalysed by phospholipase C: BBN53_05775.
Phosphatidylglycerol => Cardiolipin. 2 Phosphatidylglycerol <=> Cardiolipin + Glycerol (R07390, EC 2.7.8.-). Catalysed by cardiolipin synthase A/B: BBN53_07650, BBN53_20005, BBN53_16005.
Phosphatidylglycerol => Cardiolipin. Phosphatidylglycerol + Phosphatidylethanolamine <=> Cardiolipin + Ethanolamine (R11062, EC 2.7.8.-). Catalysed by cardiolipin synthase C: BBN53_19135.

[Modules complete in this genome]
Phosphatidylethanolamine (PE) biosynthesis, PA => PS => PE (M00093)
